EMBL GEMs Thermonema rossianum DSM 10300: Transport, Outer Membrane Porin
Organism: Thermonema rossianum DSM 10300
50 reactions and 3 genes.
The model file names no subsystems; reactions are grouped by the subsystem or pathway that their identifiers have in BiGG, VMH, KEGG or MetaCyc, so a group may be only a fragment of its pathway.

reaction | equation | compartment | EC | gene rule | PMID
4-hydroxy-benzyl alcohol transport via diffusion (extracellular to periplasm) | 4-Hydroxy-benzyl alcohol [extracellular space] <=> 4-Hydroxy-benzyl alcohol [periplasm] | several | - | WP_051633304.1 or WP_084147233.1 | -
Acetate transport via diffusion (extracellular to periplasm) | Acetate [extracellular space] <=> Acetate [periplasm] | several | - | WP_051633304.1 or WP_084147233.1 | -
L-asparagine transport via diffusion (extracellular to periplasm) | L-Asparagine [extracellular space] <=> L-Asparagine [periplasm] | several | - | - | -
Arsenite transport via diffusion (extracellular to periplasm) | Arsenite [extracellular space] <=> Arsenite [periplasm] | several | - | - | -
Butyrate transport via diffusion (extracellular to periplasm) | Butyrate (n-C4:0) [extracellular space] <=> Butyrate (n-C4:0) [periplasm] | several | - | WP_051633304.1 or WP_084147233.1 | -
Calcium (Ca+2) transport via diffusion (extracellular to periplasm) | Calcium [extracellular space] <=> Calcium [periplasm] | several | 3.6.3.8 | WP_051633304.1 or WP_084147233.1 | -
Cadmium (Cd+2) transport via diffusion (extracellular to periplasm) | Cadmium [extracellular space] <=> Cadmium [periplasm] | several | - | WP_051633304.1 or WP_084147233.1 | -
Chloride (Cl-1) transport via diffusion (extracellular to periplasm) | Chloride [extracellular space] <=> Chloride [periplasm] | several | - | WP_051633304.1 or WP_084147233.1 | -
CO2 transport via diffusion (extracellular to periplasm) | CO2 [extracellular space] <=> CO2 [periplasm] | several | - | WP_051633304.1 or WP_084147233.1 | -
Cobalt (Co+2) transport via diffusion (extracellular to periplasm) | Co2+ [extracellular space] <=> Co2+ [periplasm] | several | - | WP_051633304.1 or WP_084147233.1 | -
Copper (Cu+2) transport via diffusion (extracellular to periplasm) | Cu2+ [extracellular space] <=> Cu2+ [periplasm] | several | - | WP_051633304.1 or WP_084147233.1 | -
D-Alanine transport via diffusion (extracellular to periplasm) | D-Alanine [extracellular space] <=> D-Alanine [periplasm] | several | - | - | -
Decanoate transport via diffusion (extracellular to periplasm) | Decanoate (n-C10:0) [extracellular space] <=> Decanoate (n-C10:0) [periplasm] | several | - | - | -
Ethanol transport via diffusion (extracellular to periplasm) | Ethanol [extracellular space] <=> Ethanol [periplasm] | several | - | WP_051633304.1 or WP_084147233.1 | -
Iron (II) transport via diffusion (extracellular to periplasm) | Fe2+ [extracellular space] <=> Fe2+ [periplasm] | several | - | WP_051633304.1 or WP_084147233.1 | -
Iron (III) transport via diffusion (extracellular to periplasm) | Fe3+ [extracellular space] <=> Fe3+ [periplasm] | several | - | WP_051633304.1 or WP_084147233.1 | -
Formate transport via diffusion (extracellular to periplasm) | Formate [extracellular space] <=> Formate [periplasm] | several | - | WP_051633304.1 or WP_084147233.1 | -
Glycero-3-phosphoethanolamine transport via diffusion (extracellular to periplasm) | Sn-Glycero-3-phosphoethanolamine [extracellular space] <=> Sn-Glycero-3-phosphoethanolamine [periplasm] | several | - | - | -
Glycerophoglycerol transport via diffusion (extracellular to periplasm) | Glycerophosphoglycerol [extracellular space] <=> Glycerophosphoglycerol [periplasm] | several | - | - | -
D-glucuronat transport via diffusion (extracellular to periplasm) | D-Glucuronate [extracellular space] <=> D-Glucuronate [periplasm] | several | - | WP_051633304.1 or WP_084147233.1 | -
L-glutamine transport via diffusion (extracellular to periplasm) | L-Glutamine [extracellular space] <=> L-Glutamine [periplasm] | several | - | - | -
Glycerol transport via diffusion (extracellular to periplasm) | Glycerol [extracellular space] <=> Glycerol [periplasm] | several | - | WP_051633304.1 or WP_084147233.1 | -
Glutathione transport via diffusion (extracellular to periplasm) | Reduced glutathione [extracellular space] <=> Reduced glutathione [periplasm] | several | - | - | -
H2O transport via diffusion (extracellular to periplasm) | H2O [extracellular space] <=> H2O [periplasm] | several | - | WP_051633225.1 or WP_051633304.1 or WP_084147233.1 (can also be spontaneous) | -
H2s transport via diffusion (extracellular to periplasm) | Hydrogen sulfide [extracellular space] <=> Hydrogen sulfide [periplasm] | several | - | - | -
Hydrogen transport via diffusion (extracellular to periplasm) | H2 [extracellular space] <=> H2 [periplasm] | several | - | WP_051633304.1 or WP_084147233.1 | -
Proton transport via diffusion (extracellular to periplasm) | H+ [extracellular space] <=> H+ [periplasm] | several | - | WP_051633304.1 or WP_084147233.1 | -
Hexanoate transport via diffusion (extracellular to periplasm) | Hexanoate (n-C6:0) [extracellular space] <=> Hexanoate (n-C6:0) [periplasm] | several | - | - | -
Potassium transport via diffusion (extracellular to periplasm) | Potassium [extracellular space] <=> Potassium [periplasm] | several | - | WP_051633304.1 or WP_084147233.1 | -
L-leucine transport via diffusion (extracellular to periplasm) | L-Leucine [extracellular space] <=> L-Leucine [periplasm] | several | - | WP_051633304.1 or WP_084147233.1 | -
Methanol transport via diffusion (extracellular to periplasm) | Methanol [extracellular space] <=> Methanol [periplasm] | several | - | WP_051633304.1 or WP_084147233.1 | -
Magnesium (Mg+2) transport via diffusion (extracellular to periplasm) | Magnesium [extracellular space] <=> Magnesium [periplasm] | several | - | WP_051633304.1 or WP_084147233.1 | -
Manganese (Mn+2) transport via diffusion (extracellular to periplasm) | Mn2+ [extracellular space] <=> Mn2+ [periplasm] | several | - | WP_051633304.1 or WP_084147233.1 | -
Sodium transport via diffusion (extracellular to periplasm) | Sodium [extracellular space] <=> Sodium [periplasm] | several | - | WP_051633304.1 or WP_084147233.1 | -
Ammonia transport via diffusion (extracellular to periplasm) | Ammonium [extracellular space] <=> Ammonium [periplasm] | several | - | WP_051633304.1 or WP_084147233.1 (can also be spontaneous) | -
Nickel transport via diffusion (extracellular to periplasm) | Nickel [extracellular space] <=> Nickel [periplasm] | several | - | WP_051633304.1 or WP_084147233.1 | -
Nitrite transport via diffusion (extracellular to periplasm) | Nitrite [extracellular space] <=> Nitrite [periplasm] | several | - | WP_051633304.1 or WP_084147233.1 | -
Nitrate transport via diffusion (extracellular to periplasm) | Nitrate [extracellular space] <=> Nitrate [periplasm] | several | - | WP_051633304.1 or WP_084147233.1 | -
Octanoate transport via diffusion (extracellular to periplasm) | Octanoate (n-C8:0) [extracellular space] <=> Octanoate (n-C8:0) [periplasm] | several | - | - | -
Phosphate transport via diffusion (extracellular to periplasm) | Phosphate [extracellular space] <=> Phosphate [periplasm] | several | - | WP_051633304.1 or WP_084147233.1 | -
Propionate transport via diffusion | Propionate (n-C3:0) [extracellular space] <=> Propionate (n-C3:0) [periplasm] | several | - | WP_051633304.1 or WP_084147233.1 | -
Putrescine transport via diffusion (extracellular to periplasm) | Putrescine [extracellular space] <=> Putrescine [periplasm] | several | - | - | -
Pyruvate transport via diffusion (extracellular to periplasm) | Pyruvate [extracellular space] <=> Pyruvate [periplasm] | several | - | WP_051633304.1 or WP_084147233.1 | -
Sulfite transport via diffusion (extracellular to periplasm) | Sulfite [extracellular space] <=> Sulfite [periplasm] | several | - | WP_051633304.1 or WP_084147233.1 | -
Sulfate transport via diffusion (extracellular to periplasm) | Sulfate [extracellular space] <=> Sulfate [periplasm] | several | - | WP_051633304.1 or WP_084147233.1 | -
D-tartrate transport via diffusion (extracellular to periplasm) | D-tartrate [extracellular space] <=> D-tartrate [periplasm] | several | - | - | -
Thiosulfate transport via diffusion (extracellular to periplasm) | Thiosulfate [extracellular space] <=> Thiosulfate [periplasm] | several | - | WP_051633304.1 or WP_084147233.1 | -
UMP transport via diffusion (extracellular to periplasm) | UMP [extracellular space] <=> UMP [periplasm] | several | - | - | -
L-valine transport via diffusion (extracellular to periplasm) | L-Valine [extracellular space] <=> L-Valine [periplasm] | several | - | WP_051633304.1 or WP_084147233.1 | -
Zinc (Zn+2) transport via diffusion (extracellular to periplasm) | Zinc [extracellular space] <=> Zinc [periplasm] | several | - | WP_051633304.1 or WP_084147233.1 | -